C21-steroid hormone metabolism in Antrostomus carolinensis

Class: Lipid metabolism. Proteins placed by automatic annotation (unreviewed entries).

Member: cholesterol monooxygenase (side-chain-cleaving) (EC 1.14.15.6). Genes: N321_04902 (A0A094KWX9)
  6 reduced [adrenodoxin] + cholesterol + 3 O2 + 6 H(+) = 4-methylpentanal + pregnenolone + 6 oxidized [adrenodoxin] + 4 H2O [RHEA:35739]
